Selenocysteinyl-tRNA(Sec) biosynthesis in Mergibacter septicus

Class: Aminoacyl-tRNA biosynthesis. Proteins placed by automatic annotation (unreviewed entries).

Sub-pathway: L-seryl-tRNA(Sec) from L-serine and tRNA(Sec)
Step 1 of 1: serine--tRNA ligase (EC 6.1.1.11). Genes: serS (CEP48_04795, A0A8E3MG86)
  tRNA(Sec) + L-serine + ATP = L-seryl-tRNA(Sec) + AMP + diphosphate + H(+) [RHEA:42580]
  tRNA(Ser) + L-serine + ATP = L-seryl-tRNA(Ser) + AMP + diphosphate + H(+) [RHEA:12292]

Sub-pathway: selenocysteinyl-tRNA(Sec) from L-seryl-tRNA(Sec) (bacterial route)
Step 1 of 1: L-seryl-tRNA(Sec) selenium transferase (EC 2.9.1.1). Genes: selA (CEP48_07630, A0A8D4IYY2)
  L-seryl-tRNA(Sec) + selenophosphate + H(+) = L-selenocysteinyl-tRNA(Sec) + phosphate [RHEA:22728]
